Pathway: Citrate cycle (TCA cycle) - Methanothrix soehngenii
KEGG pathway mcj00020
Organism: Methanothrix soehngenii (Prokaryotes > Archaea > Methanobacteriota > Methanothrix)
Derived from the reference map by orthology, which does not show that the pathway is active here.
Class: Metabolism > Carbohydrate metabolism

[Citrate cycle, first carbon oxidation, oxaloacetate => 2-oxoglutarate (module M00010, partly present)]
Step 1: Oxaloacetate + Acetyl-CoA <=> Citrate. Reaction R00351. No gene is listed for this step.
Step 2: Citrate <=> Isocitrate. Citrate <=> cis-Aconitate + H2O (R01325, EC 4.2.1.3). Catalysed by aconitate hydratase: MCON_0341. Then: Isocitrate <=> cis-Aconitate + H2O (R01900, EC 4.2.1.3). Catalysed by aconitate hydratase: MCON_0341. Alternatively: Citrate <=> Isocitrate (R01324, EC 4.2.1.3). Catalysed by aconitate hydratase: MCON_0341.
Step 3: Isocitrate <=> 2-Oxoglutarate. Isocitrate + NAD+ <=> 2-Oxoglutarate + CO2 + NADH + H+ (R00709, EC 1.1.1.41). Catalysed by isocitrate dehydrogenase (NAD+): aksF (MCON_1315).

[Further reactions]
- 2-Oxoglutarate <=> Succinyl-CoA. 2 Reduced ferredoxin + Succinyl-CoA + CO2 + 2 H+ <=> 2 Oxidized ferredoxin + 2-Oxoglutarate + CoA (R01197, EC 1.2.7.11, 1.2.7.3). Catalysed by 2-oxoglutarate/2-oxoacid ferredoxin oxidoreductase subunit alpha: MCON_2658; 2-oxoglutarate/2-oxoacid ferredoxin oxidoreductase subunit beta: korB (MCON_2659).
- Fumarate <=> (S)-Malate. (S)-Malate <=> Fumarate + H2O (R01082, EC 4.2.1.2). Catalysed by fumarate hydratase subunit alpha: fumA (MCON_2973); fumarate hydratase subunit beta: fumB (MCON_2974).
- Pyruvate <=> Acetyl-CoA. 2 Reduced ferredoxin + Acetyl-CoA + CO2 + 2 H+ <=> 2 Oxidized ferredoxin + Pyruvate + CoA (R01196, EC 1.2.7.1, 1.2.7.11). Catalysed by pyruvate ferredoxin oxidoreductase alpha subunit: porA (MCON_1469); pyruvate ferredoxin oxidoreductase beta subunit: porB (MCON_1470); pyruvate ferredoxin oxidoreductase delta subunit: porD (MCON_1468); pyruvate ferredoxin oxidoreductase gamma subunit: vorC (MCON_1467); 2-oxoglutarate/2-oxoacid ferredoxin oxidoreductase subunit alpha: MCON_2658; 2-oxoglutarate/2-oxoacid ferredoxin oxidoreductase subunit beta: korB.
- Pyruvate => Oxaloacetate. ATP + Pyruvate + HCO3- <=> ADP + Orthophosphate + Oxaloacetate (R00344, EC 6.4.1.1). Catalysed by pyruvate carboxylase subunit A: accC (MCON_1490); pyruvate carboxylase subunit B: pycB (MCON_2653).

[Modules complete in this genome]
- Pyruvate oxidation, pyruvate => acetyl-CoA (M00307)
